Redox homeostasis > thiol-based redox regulation > thioredoxin activities > plastidial thioredoxin (WCRKC)
Salvia bowleyana, MapMan bin assignment (PLAZA 5.0)

Identifier: 10.4.3.9
Parent bin: Redox homeostasis > thiol-based redox regulation > thioredoxin activities

Genes assigned to this bin (1):
- SalBow6G4679
